One subsystem of Path2Models BMID000000141556, a genome-scale metabolic model of Bradyrhizobium sp. S23321: 3 reactions and 1 gene.
The model assigns no subsystems; reactions are grouped by the KEGG pathway of their KEGG reaction, so a group may be only a fragment of its pathway. Arrows are two-way because the pipeline did not curate directions.

1. Donor:hydrogen-peroxide oxidoreductase, EC 1.11.1.21, 1.11.1.7
   4-hydroxycinnamyl alcohol <=> p-hydroxyphenyl lignin  (intracellular)
   Genes: S23_00520

2. Donor:hydrogen-peroxide oxidoreductase, EC 1.11.1.21, 1.11.1.7
   coniferol <=> guaiacyl lignin  (intracellular)
   Genes: S23_00520

3. Donor:hydrogen-peroxide oxidoreductase, EC 1.11.1.21, 1.11.1.7
   sinapyl alcohol <=> syringal lignin  (intracellular)
   Genes: S23_00520

Subsystem: Phenylpropanoid biosynthesis